Organism: Pinus taeda

Inferred computationally, by protein orthology, from the curated rice pathway; names of forms and residue numbers follow that pathway's proteins.

Steps, following the curated links (steps without a link are placed after those that make their inputs):

Step 1. 2-isopropylmalate synthase
Reaction: KIV + Ac-CoA + H2O → 2-isopropylmalate + CoA-SH
Takes place in: cytosol
Enzyme or catalyst: Homologues of 2-isopropylmalate synthase B (LOC_OS11G04670.1), 2-isopropylmalate synthase activity (EC 2.3.3.13)
Where:
  KIV = 3-methyl-2-oxobutanoate
  Ac-CoA = acetyl-CoA(4-)
  2-isopropylmalate = (2S)-2-isopropylmalate(2-)
  CoA-SH = coenzyme A(4-)
  Homologues of 2-isopropylmalate synthase B (LOC_OS11G04670.1) = any of PITA_000019790-RA, PITA_000019789-RA
Follows, from another pathway: dihydroxy-acid dehydratase
Followed by: step 2

Step 2. 3-isopropylmalate dehydratase
Reaction: 2-isopropylmalate → 3-isopropylmalate
Takes place in: cytosol
Enzyme or catalyst: 3-isopropylmalate dehydratase, 3-isopropylmalate dehydratase activity (EC 4.2.1.33)
Where:
  3-isopropylmalate = (2R,3S)-3-isopropylmalate(2-)
  3-isopropylmalate dehydratase = any of PITA_000020461-RA, PITA_000000886-RA, PITA_000079454-RA
Followed by: step 3

Step 3. 3-isopropylmalate dehydrogenase
Reaction: 3-isopropylmalate + NAD+ → 2-isopropyl-3-oxosuccinate + NADH + H+
Takes place in: cytosol
Enzyme or catalyst: 3-isopropylmalate dehydrogenase [mitochondrial matrix], 3-isopropylmalate dehydrogenase activity (EC 1.1.1.85)
Where:
  2-isopropyl-3-oxosuccinate = (2S)-2-isopropyl-3-oxosuccinate(2-)
  3-isopropylmalate dehydrogenase = any of Homologues of IDH (NAD) r2 (LOC_OS04G40310.1, PITA_000063797-RA
  Homologues of IDH (NAD) r2 (LOC_OS04G40310.1 = any of PITA_000047942-RA, PITA_000037147-RA, PITA_000066967-RA

Step 4. Branched-chain amino acid aminotransferase
Reaction: KIC + L-Glu → L-Leu + 2OG
Takes place in: cytosol
Enzyme or catalyst: Homologues of aminotransferase domain containing protein (LOC_OS04G47190.1), branched-chain-amino-acid:2-oxoglutarate transaminase activity (EC 2.6.1.42)
Where:
  KIC = 4-methyl-2-oxopentanoate
  L-Glu = L-glutamate(1-)
  L-Leu = L-leucine zwitterion
  2OG = 2-oxoglutarate(2-)
  Homologues of aminotransferase domain containing protein (LOC_OS04G47190.1) = any of PITA_000009128-RA, PITA_000009129-RA

Members (11): PITA_000000886-RA, PITA_000009128-RA, PITA_000009129-RA, PITA_000019789-RA, PITA_000019790-RA, PITA_000020461-RA, PITA_000037147-RA, PITA_000047942-RA, PITA_000063797-RA, PITA_000066967-RA, PITA_000079454-RA

Name of the pathway: Leucine biosynthesis
Plant Reactome R-PTA-1119540; GO: L-leucine biosynthetic process (GO:0009098)

Part of: Amino acid biosynthesis